Pathway: Glycine, serine and threonine metabolism - Xanthomonas sp. SS
KEGG pathway xas00260
Organism: Xanthomonas sp. SS (Prokaryotes > Bacteria > other Gammaproteobacteria > Xanthomonas)
Genes are placed on KEGG's reference pathway by orthology. The organism may not use every step.
Class: Metabolism > Amino acid metabolism

Threonine biosynthesis, aspartate => homoserine => threonine (module M00018, complete in this genome)
1) L-Aspartate => 4-Phospho-L-aspartate. ATP + L-Aspartate <=> ADP + 4-Phospho-L-aspartate (R00480, EC 2.7.2.4). Catalysed by bifunctional aspartokinase / homoserine dehydrogenase 1: HEP74_02280; bifunctional diaminopimelate decarboxylase / aspartate kinase: HEP74_01346.
2) 4-Phospho-L-aspartate => L-Aspartate 4-semialdehyde. L-Aspartate 4-semialdehyde + Orthophosphate + NADP+ <=> 4-Phospho-L-aspartate + NADPH + H+ (R02291, EC 1.2.1.11). Catalysed by aspartate-semialdehyde dehydrogenase: HEP74_02645.
3) L-Aspartate 4-semialdehyde <=> L-Homoserine. L-Homoserine + NAD+ <=> L-Aspartate 4-semialdehyde + NADH + H+ (R01773, EC 1.1.1.3). Catalysed by homoserine dehydrogenase: HEP74_01237; bifunctional aspartokinase / homoserine dehydrogenase 1: HEP74_02280. Alternatively: L-Homoserine + NADP+ <=> L-Aspartate 4-semialdehyde + NADPH + H+ (R01775, EC 1.1.1.3). Catalysed by homoserine dehydrogenase: HEP74_01237; bifunctional aspartokinase / homoserine dehydrogenase 1: HEP74_02280.
4) L-Homoserine => O-Phospho-L-homoserine. ATP + L-Homoserine <=> ADP + O-Phospho-L-homoserine (R01771, EC 2.7.1.39). Catalysed by homoserine kinase: HEP74_02279.
5) O-Phospho-L-homoserine => L-Threonine. O-Phospho-L-homoserine + H2O <=> L-Threonine + Orthophosphate (R01466, EC 4.2.3.1). Catalysed by threonine synthase: HEP74_02278.

Glycine cleavage system (module M00621, complete in this genome)
1) Glycine + Lipoylprotein <=> [Protein]-S8-aminomethyldihydrolipoyllysine + CO2 (R03425, EC 1.4.4.2). Catalysed by glycine cleavage system P protein (glycine dehydrogenase): HEP74_02949.
2) [Protein]-S8-aminomethyldihydrolipoyllysine + Tetrahydrofolate <=> Dihydrolipoylprotein + 5,10-Methylenetetrahydrofolate + Ammonia (R04125, EC 2.1.2.10). Catalysed by glycine cleavage system T protein (aminomethyltransferase): HEP74_01209.
3) Dihydrolipoylprotein => Lipoylprotein. Dihydrolipoylprotein + NAD+ <=> Lipoylprotein + NADH + H+ (R03815, EC 1.8.1.4). Catalysed by dihydrolipoyl dehydrogenase: HEP74_01832, lpdA (HEP74_03614).
4) From the substrate of step 2: Glycine + Tetrahydrofolate => Ammonia + 5,10-Methylenetetrahydrofolate. Glycine + Tetrahydrofolate + NAD+ <=> 5,10-Methylenetetrahydrofolate + Ammonia + CO2 + NADH + H+ (R01221, EC 1.4.1.27). Catalysed by glycine cleavage system P protein (glycine dehydrogenase): HEP74_02949; dihydrolipoyl dehydrogenase: HEP74_01832, lpdA; glycine cleavage system T protein (aminomethyltransferase): HEP74_01209; glycine cleavage system H protein: HEP74_01210.

Cysteine biosynthesis, homocysteine + serine => cysteine (module M00338, complete in this genome)
1) L-Serine + L-Homocysteine => L-Cystathionine. L-Serine + L-Homocysteine <=> L-Cystathionine + H2O (R01290, EC 4.2.1.22). Catalysed by cystathionine beta-synthase: cysB (HEP74_03551).
2) L-Cystathionine <=> L-Cysteine. L-Cystathionine + H2O <=> L-Cysteine + Ammonia + 2-Oxobutanoate (R01001, EC 4.4.1.1). Catalysed by cystathionine gamma-lyase: HEP74_03550.

Serine biosynthesis, glycerate-3P => serine (module M00020, partly present)
1) 3-Phospho-D-glycerate <=> 3-Phosphonooxypyruvate. 3-Phospho-D-glycerate + NAD+ <=> 3-Phosphonooxypyruvate + NADH + H+ (R01513, EC 1.1.1.95). Catalysed by D-3-phosphoglycerate dehydrogenase / 2-oxoglutarate reductase: serA (HEP74_02256).
2) 3-Phosphonooxypyruvate <=> O-Phospho-L-serine. O-Phospho-L-serine + 2-Oxoglutarate <=> 3-Phosphonooxypyruvate + L-Glutamate (R04173, EC 2.6.1.52). Catalysed by phosphoserine aminotransferase: HEP74_01927.
3) O-Phospho-L-serine => L-Serine. Reaction R00582. No gene is listed for this step.

Further reactions
* Glycine <=> L-Serine. 5,10-Methylenetetrahydrofolate + Glycine + H2O <=> Tetrahydrofolate + L-Serine (R00945, EC 2.1.2.1). Catalysed by glycine hydroxymethyltransferase: glyA (HEP74_03445).
* L-Serine => Pyruvate. L-Serine <=> Pyruvate + Ammonia (R00220, EC 4.3.1.17, 4.3.1.19). Catalysed by L-serine dehydratase: sdaA (HEP74_01240); threonine dehydratase: HEP74_00428, HEP74_00827.
* L-Threonine <=> Glycine. L-Threonine <=> Glycine + Acetaldehyde (R00751, EC 4.1.2.48). Catalysed by threonine aldolase: HEP74_03832.
* Glycine <=> L-2-Amino-3-oxobutanoic acid. Acetyl-CoA + Glycine <=> CoA + L-2-Amino-3-oxobutanoic acid (R00371, EC 2.3.1.29). Catalysed by glycine C-acetyltransferase: HEP74_03140.
* Aminoacetone => Methylglyoxal. Aminoacetone + H2O + Oxygen <=> Methylglyoxal + Ammonia + Hydrogen peroxide (R02529, EC 1.4.3.4). Catalysed by monoamine oxidase: HEP74_00862.
* Glycine <=> L-Allothreonine. L-Allothreonine <=> Glycine + Acetaldehyde (R06171, EC 4.1.2.48). Catalysed by threonine aldolase: HEP74_03832.
* L-Threonine => 2-Oxobutanoate. L-Threonine <=> 2-Oxobutanoate + Ammonia (R00996, EC 4.3.1.19). Catalysed by threonine dehydratase: HEP74_00428, HEP74_00827.
* L-Threonine => L-2-Amino-3-oxobutanoic acid. L-Threonine + NAD+ <=> L-2-Amino-3-oxobutanoic acid + NADH + H+ (R01465, EC 1.1.1.103). Catalysed by threonine 3-dehydrogenase: HEP74_03134.
* L-Serine <=> D-Serine (R00589, EC 5.1.1.10). Catalysed by amino-acid racemase: ygeA (HEP74_02293).
* L-Serine => L-Cysteine. L-Serine + Hydrogen sulfide <=> L-Cysteine + H2O (R00891, EC 4.2.1.22). Catalysed by cystathionine beta-synthase: cysB.
* L-Serine => Phosphatidylserine. CDP-diacylglycerol + L-Serine <=> CMP + Phosphatidylserine (R01800, EC 2.7.8.8). Catalysed by CDP-diacylglycerol---serine O-phosphatidyltransferase: HEP74_02011, HEP74_03508.
* L-Serine => L-Tryptophan. L-Serine + Indoleglycerol phosphate <=> L-Tryptophan + D-Glyceraldehyde 3-phosphate + H2O (R02722, EC 4.2.1.20). Catalysed by tryptophan synthase alpha chain: HEP74_02634; tryptophan synthase beta chain: trpB (HEP74_02635).
* D-Glycerate <=> Hydroxypyruvate. D-Glycerate + NAD+ <=> Hydroxypyruvate + NADH + H+ (R01388, EC 1.1.1.81). Catalysed by glyoxylate/hydroxypyruvate/2-ketogluconate reductase: HEP74_02646.
* D-Glycerate <=> Hydroxypyruvate. D-Glycerate + NADP+ <=> Hydroxypyruvate + NADPH + H+ (R01392, EC 1.1.1.79, 1.1.1.81). Catalysed by glyoxylate/hydroxypyruvate/2-ketogluconate reductase: HEP74_02646.
* D-Glycerate => 2-Phospho-D-glycerate. D-Glycerate + ATP <=> 2-Phospho-D-glycerate + ADP (R08572, EC 2.7.1.165). Catalysed by glycerate 2-kinase: HEP74_00112.
* 2-Phospho-D-glycerate <=> 3-Phospho-D-glycerate (R01518, EC 5.4.2.11). Catalysed by 2,3-bisphosphoglycerate-dependent phosphoglycerate mutase: gpmA (HEP74_01397).

Modules complete in this genome
* Cysteine biosynthesis, homocysteine + serine => cysteine (M00338)
* Threonine biosynthesis, aspartate => homoserine => threonine (M00018)
* Glycine cleavage system (M00621)
